Pathway: Chemokine signaling pathway - Phyllostomus discolor (pale spear-nosed bat)
KEGG pathway pdic04062
Organism: Phyllostomus discolor (pale spear-nosed bat) (Eukaryotes > Animals > Mammals > Chiroptera)
Genes are placed on KEGG's reference pathway by orthology. The organism may not use every step.
Class: Organismal Systems > Immune system

Inflammatory immune response requires the recruitment of leukocytes to the site of inflammation upon foreign insult. Chemokines are small chemoattractant peptides that provide directional cues for the cell trafficking and thus are vital for protective host response. In addition, chemokines regulate plethora of biological processes of hematopoietic cells to lead cellular activation, differentiation and survival. The chemokine signal is transduced by chemokine receptors (G-protein coupled receptors) expressed on the immune cells. After receptor activation, the alpha- and beta-gamma-subunits of G protein dissociate to activate diverse downstream pathways resulting in cellular polarization and actin reorganization. Various members of small GTPases are involved in this process. Induction of nitric oxide and production of reactive oxygen species are as well regulated by chemokine signal via calcium mobilization and diacylglycerol production.

Interactions and regulation (reference wiring, genes placed by orthology):
Key: -> activation, -| inhibition, => induced expression, =| repressed expression, --- binding, -+- dissociation, ..> indirect effect, -/- lost interaction, ... state change.
CXCL6 group (CXCL6, PPBP, CXCL8, CXCL9, CXCL10, CXCL11, CXCL12, CXCL13, CXCL16, CXCL14, CX3CL1, CCL1, CCL5, CCL16, CCL17, CCL19, CCL20, CCL21, CCL22, CCL24, CCL25, CCL26, CCL27, CCL28, 114491878 [CXCL1_2_3], 114491880 [CXCL1_2_3], 114492883 [CXCL1_2_3], 118499766 [IL8], 114496089 [CXCL10], 114493019 [PF4], 114511822 [XCL], 114503562 [CCL2], 114502361 [CCL3], 114503560 [CCL3], 114503979 [CCL3], 114504229 [CCL3], 114503455 [CCL4], 114503501 [CCL4], 114503991 [CCL8], 114504006 [CCL8], 114503872 [CCL15_23], 114503873 [CCL15_23], 114503733 [CCL27]) -> CXCR2 group (CXCR2, CXCR1, CXCR3, CXCR4, CXCR5, CXCR6, XCR1, CX3CR1, CCR8, CCR6, CCR9, CCR4, CCR7, CCR2, CCR3, CCR10, 114501604 [CCR5], 114501910 [CCR1], 114501929 [CCR1]) (binding/association)
CXCR2 group -> JAK2/JAK3; GNAI3/GNAI2/GNAI1
CXCR2 group is linked to GNAQ (relation type not given)
JAK2/JAK3 -> STAT1 group (STAT1, STAT2, STAT3, STAT5B) (phosphorylation)
GNAI3/GNAI2/GNAI1 -| ADCY2 group (ADCY2, ADCY3, ADCY4, ADCY5, ADCY6, ADCY7, ADCY8, ADCY9, 114490247 [ADCY1], 114503776 [ADCY9])
GNAI3/GNAI2/GNAI1 -> LYN group (LYN, HCK, FGR, SRC)
GNAI3/GNAI2/GNAI1 -+- GNB1 group (GNB1, GNB2, GNB3, GNB4, GNB5, GNG2, GNG3, GNG4, GNG5, GNG7, GNG8, GNG10, GNG11, GNG12, GNG14, GNG13, GNGT1, GNGT2, 114491310 [GNG5], 114503330 [GNG5], 114503354 [GNG5], 114509205 [GNG5], 118501090 [GNG10])
ADCY2 group -> PRKACB/PRKACA via 3',5'-Cyclic AMP
GNB1 group -> PREX1; PIK3CA group (PIK3CA, PIK3CD, PIK3CB, PIK3R3, PIK3R1, PIK3R2); PLCB2 group (PLCB2, PLCB3, PLCB1, PLCB4, PLCG1, PLCG2)
PIK3CA group -> HRAS/KRAS/NRAS; PRKCZ (indirect effect)
PIK3CA group -> AKT1/AKT2/AKT3; PREX1 via Phosphatidylinositol-3,4,5-trisphosphate
PIK3CA group -> ITK
PIK3CA group -> PTK2 (phosphorylation)
PRKCZ -> MAPK3/MAPK1
HRAS/KRAS/NRAS -> RAF1/BRAF
RAF1/BRAF -> MAP2K1 (phosphorylation)
MAP2K1 -> MAPK3/MAPK1 (phosphorylation)
PREX1 -> RAC1/RAC2/RAC3
RAC1/RAC2/RAC3 -> PAK1/114505396 [PAK1] (indirect effect)
AKT1/AKT2/AKT3 ..> CHUK/IKBKB/IKBKG (phosphorylation)
AKT1/AKT2/AKT3 -| GSK3A/GSK3B; FOXO3 (phosphorylation)
CHUK/IKBKB/IKBKG phosphorylates NFKBIA/NFKBIB
NFKBIA/NFKBIB -+- NFKB1/RELA
ITK -> VAV3/VAV2/VAV1
VAV3/VAV2/VAV1 -> RAC1/RAC2/RAC3; RHOA/114502952 [RHOA]
VAV3/VAV2/VAV1 -> CDC42/114507316 [CDC42] (indirect effect)
CDC42/114507316 [CDC42] -> PAK1/114505396 [PAK1]; WAS; the complex of PARD3 + PRKCZ + TIAM1
RHOA/114502952 [RHOA] -> ROCK1/ROCK2
PTK2 -> PXN (phosphorylation)
PTK2 --- BCAR1
BCAR1 --- CRK/CRKL
PLCB2 group -> D-myo-Inositol 1,4,5-trisphosphate
PLCB2 group -> PRKCB/PRKCD via Diacylglycerol
PRKCB/PRKCD -> NCF1; PTK2B (indirect effect)
PTK2B -> the complex of PTK2 + CRK/CRKL + BCAR1 + PXN
LYN group -> SHC1 group (SHC1, SHC2, SHC3, SHC4); ITK
LYN group -> PIK3CA group; the complex of DOCK2 + ELMO1; PTK2B; PTK2 (phosphorylation)
LYN group is linked to PIK3R5/PIK3R6/114507668 [PIK3CG] (relation type not given)
SHC1 group --- GRB2
GRB2 --- SOS2/SOS1
SOS2/SOS1 -> HRAS/KRAS/NRAS (indirect effect)
PIK3R5/PIK3R6/114507668 [PIK3CG] is linked to Phosphatidylinositol-3,4,5-trisphosphate (relation type not given)
PIK3R5/PIK3R6/114507668 [PIK3CG] is linked to ITK, PTK2, HRAS/KRAS/NRAS and PRKCZ (relation type not given)
the complex of DOCK2 + ELMO1 -> RAC1/RAC2/RAC3
PTK2B --- PXN; CRK/CRKL
GNAQ is linked to PLCB2 group (relation type not given)
GRK7 group (GRK7, GRK1, GRK2, GRK3, GRK4, GRK5, GRK6) phosphorylates CXCR2 group
TIAM1 -> RAC1/RAC2/RAC3
ARRB1/ARRB2 --- CXCR2 group
Diacylglycerol -> RASGRP2 (indirect effect)
RASGRP2 -> RAP1A/RAP1B
RAP1A/RAP1B -> CDC42/114507316 [CDC42] (indirect effect)
Calcium cation -> RASGRP2 (indirect effect)
Calcium cation -> PRKCB/PRKCD

Genes:
GRK7 (114501325): LOW QUALITY PROTEIN: rhodopsin kinase GRK7 [K00909; EC 2.7.11.14]
GRK1 (114508889): rhodopsin kinase GRK1 [K00909; EC 2.7.11.14]
GRK2 (114499827): beta-adrenergic receptor kinase 1 [K00910; EC 2.7.11.15]
GRK3 (114509548): beta-adrenergic receptor kinase 2 isoform X1 [K00910; EC 2.7.11.15]
PIK3CA (114490993): LOW QUALITY PROTEIN: phosphatidylinositol 4,5-bisphosphate 3-kinase catalytic subunit alpha isoform [K00922; EC 2.7.1.153]
PIK3CD (114497407): phosphatidylinositol 4,5-bisphosphate 3-kinase catalytic subunit delta isoform isoform X1 [K00922; EC 2.7.1.153]
PIK3CB (114501452): phosphatidylinositol 4,5-bisphosphate 3-kinase catalytic subunit beta isoform isoform X1 [K00922; EC 2.7.1.153]
PLCG1 (114506303): LOW QUALITY PROTEIN: 1-phosphatidylinositol 4,5-bisphosphate phosphodiesterase gamma-1 [K01116; EC 3.1.4.11]
BAD (114499526): bcl2-associated agonist of cell death isoform X2 [K02158]
NFKB1 (114492465): nuclear factor NF-kappa-B p105 subunit isoform X3 [K02580]
NFKBIB (114511645): NF-kappa-B inhibitor beta [K02581]
PIK3R3 (114496100): phosphatidylinositol 3-kinase regulatory subunit gamma isoform X1 [K02649]
PIK3R1 (114501063): phosphatidylinositol 3-kinase regulatory subunit alpha isoform X1 [K02649]
PIK3R2 (114502559): phosphatidylinositol 3-kinase regulatory subunit beta [K02649]
HRAS (114499504): GTPase HRas isoform X2 [K02833]
GSK3B (114490568): glycogen synthase kinase-3 beta isoform X1 [K03083; EC 2.7.11.26]
SOS2 (114493440): LOW QUALITY PROTEIN: son of sevenless homolog 2 [K03099]
SOS1 (114499241): son of sevenless homolog 1 isoform X1 [K03099]
CXCR1 (114494642): C-X-C chemokine receptor type 1 [K04175]
114501910: C-C chemokine receptor type 1 [K04176]
114501929: C-C chemokine receptor type 1 [K04176]
CCR2 (114501622): C-C chemokine receptor type 2 [K04177]
CCR3 (114501959): C-C chemokine receptor type 3 [K04178]
CCR4 (114501943): C-C chemokine receptor type 4 [K04179]
114501604: C-C chemokine receptor type 5 [K04180]
CCR6 (114490081): C-C chemokine receptor type 6 [K04181]
CCR7 (114502922): C-C chemokine receptor type 7 [K04182]
CCR8 (114502131): C-C chemokine receptor type 8 [K04183]
CCR9 (114502033): C-C chemokine receptor type 9 [K04184]
CCR10 (114503468): C-C chemokine receptor type 10 [K04185]
CXCR3 (114504938): C-X-C chemokine receptor type 3 [K04188]
CXCR4 (114494698): C-X-C chemokine receptor type 4 [K04189]
CXCR5 (114498435): C-X-C chemokine receptor type 5 isoform X1 [K04190]
CXCR6 (114501927): C-X-C chemokine receptor type 6 [K04191]
CX3CR1 (114501813): CX3C chemokine receptor 1 isoform X1 [K04192]
XCR1 (114502041): chemokine XC receptor 1 [K04193]
PARD3 (114492546): partitioning defective 3 homolog isoform X6 [K04237]
PRKACB (114496184): cAMP-dependent protein kinase catalytic subunit beta isoform X1 [K04345; EC 2.7.11.11]
PRKACA (114502442): cAMP-dependent protein kinase catalytic subunit alpha isoform X1 [K04345; EC 2.7.11.11]
GNG12 (114497469): guanine nucleotide-binding protein G(I)/G(S)/G(O) subunit gamma-12 [K04347]
GNG14 (114503935): putative guanine nucleotide-binding protein G(I)/G(S)/G(O) subunit gamma-14 isoform X2 [K04347]
RAP1A (114488957): ras-related protein Rap-1A [K04353]
GRB2 (114503433): growth factor receptor-bound protein 2 [K04364]
BRAF (114507230): serine/threonine-protein kinase B-raf isoform X2 [K04365; EC 2.7.11.1]
RAF1 (114501905): RAF proto-oncogene serine/threonine-protein kinase [K04366; EC 2.7.11.1]
MAP2K1 (114491735): dual specificity mitogen-activated protein kinase kinase 1 isoform X1 [K04368; EC 2.7.12.2]
MAPK3 (114496946): mitogen-activated protein kinase 3 [K04371; EC 2.7.11.24]
MAPK1 (114510156): mitogen-activated protein kinase 1 [K04371; EC 2.7.11.24]
RAC1 (114509515): ras-related C3 botulinum toxin substrate 1 isoform X1 [K04392]
CDC42 (114496144): cell division control protein 42 homolog isoform X1 [K04393]
114507316: LOW QUALITY PROTEIN: cell division control protein 42 homolog [K04393]
PAK1 (114498660): serine/threonine-protein kinase PAK 1 [K04409; EC 2.7.11.1]
114505396: serine/threonine-protein kinase PAK 1-like [K04409; EC 2.7.11.1]
CRK (114502362): adapter molecule crk isoform X1 [K04438]
CRKL (114509191): crk-like protein [K04438]
ARRB1 (114499574): beta-arrestin-1 isoform X1 [K04439]
ARRB2 (114515025): beta-arrestin-2 isoform X3 [K04439]
JAK2 (114496018): tyrosine-protein kinase JAK2 [K04447; EC 2.7.10.2]
AKT1 (114492688): RAC-alpha serine/threonine-protein kinase [K04456; EC 2.7.11.1]
AKT2 (114510957): RAC-beta serine/threonine-protein kinase [K04456; EC 2.7.11.1]
AKT3 (114512350): RAC-gamma serine/threonine-protein kinase [K04456; EC 2.7.11.1]
CHUK (114496345): inhibitor of nuclear factor kappa-B kinase subunit alpha isoform X1 [K04467; EC 2.7.11.10]
RHOA (114501483): transforming protein RhoA [K04513]
114502952: transforming protein RhoA-like [K04513]
ROCK1 (114506701): rho-associated protein kinase 1 isoform X1 [K04514; EC 2.7.11.39]
GNB1 (114497196): guanine nucleotide-binding protein G(I)/G(S)/G(T) subunit beta-1 [K04536]
GNB2 (114496264): guanine nucleotide-binding protein G(I)/G(S)/G(T) subunit beta-2 isoform X1 [K04537]
GNB4 (114490635): guanine nucleotide-binding protein subunit beta-4 [K04538]
GNB5 (114492968): guanine nucleotide-binding protein subunit beta-5 isoform X2 [K04539]
GNG3 (114499738): guanine nucleotide-binding protein G(I)/G(S)/G(O) subunit gamma-3 [K04540]
GNG4 (114512408): guanine nucleotide-binding protein G(I)/G(S)/G(O) subunit gamma-4 [K04541]
114491310: guanine nucleotide-binding protein G(I)/G(S)/G(O) subunit gamma-5-like [K04542]
GNG5 (114497279): guanine nucleotide-binding protein G(I)/G(S)/G(O) subunit gamma-5 [K04542]
114503330: guanine nucleotide-binding protein G(I)/G(S)/G(O) subunit gamma-5-like [K04542]
114503354: guanine nucleotide-binding protein G(I)/G(S)/G(O) subunit gamma-5-like [K04542]
114509205: guanine nucleotide-binding protein G(I)/G(S)/G(O) subunit gamma-5-like [K04542]
GNG7 (114504035): guanine nucleotide-binding protein G(I)/G(S)/G(O) subunit gamma-7 [K04543]
GNG8 (114511666): guanine nucleotide-binding protein G(I)/G(S)/G(O) subunit gamma-8 [K04544]
GNG10 (114510782): guanine nucleotide-binding protein G(I)/G(S)/G(O) subunit gamma-10 [K04545]
118501090: guanine nucleotide-binding protein G(I)/G(S)/G(O) subunit gamma-10 [K04545]
GNG11 (114507650): guanine nucleotide-binding protein G(I)/G(S)/G(O) subunit gamma-11 [K04546]
GNG13 (114498108): guanine nucleotide-binding protein G(I)/G(S)/G(O) subunit gamma-13 [K04547]
GNGT1 (114508174): guanine nucleotide-binding protein G(T) subunit gamma-T1 [K04548]
GNGT2 (114504102): guanine nucleotide-binding protein G(I)/G(S)/G(O) subunit gamma-T2 [K04549]
GNAI3 (114488966): guanine nucleotide-binding protein G(i) subunit alpha [K04630]
GNAI2 (114501423): guanine nucleotide-binding protein G(i) subunit alpha-2 [K04630]
GNAI1 (114507572): guanine nucleotide-binding protein G(i) subunit alpha-1 [K04630]
GNAQ (114508313): LOW QUALITY PROTEIN: guanine nucleotide-binding protein G(q) subunit alpha [K04634]
STAT3 (114502756): signal transducer and activator of transcription 3 isoform X1 [K04692]
NFKBIA (114492937): NF-kappa-B inhibitor alpha [K04734]
RELA (114499888): transcription factor p65 [K04735]
CXCR2 (114494636): C-X-C chemokine receptor type 2 [K05050]
114493019: platelet factor 4 [K05407]
114502361: C-C motif chemokine 3 [K05408]
114503560: C-C motif chemokine 3 [K05408]
114503979: C-C motif chemokine 3 [K05408]
114504229: C-C motif chemokine 3 [K05408]
CXCL9 (114493309): C-X-C motif chemokine 9 [K05416]
114491878: C-X-C motif chemokine 1/2/3 [K05505]
114491880: C-X-C motif chemokine 1/2/3 [K05505]
114492883: C-X-C motif chemokine 1/2/3 [K05505]
CXCL6 (114491877): C-X-C motif chemokine 6 [K05506]
114511822: C motif chemokine [K05507]
CX3CL1 (114488298): fractalkine [K05508]
114503872: C-C motif chemokine 15/23 [K05511]
114503873: C-C motif chemokine 15/23 [K05511]
CCL19 (114490446): C-C motif chemokine 19 isoform X1 [K05512]
CCL28 (114510720): C-C motif chemokine 28 [K05513]
CCL1 (114503879): C-C motif chemokine 1 [K05514]
SRC (114506489): proto-oncogene tyrosine-protein kinase Src isoform X1 [K05704; EC 2.7.10.2]
PTK2 (114514474): focal adhesion kinase 1 isoform X9 [K05725; EC 2.7.10.2]
BCAR1 (114488127): breast cancer anti-estrogen resistance protein 1 isoform X4 [K05726]
VAV3 (114488904): guanine nucleotide exchange factor VAV3 [K05730]
VAV2 (114496710): guanine nucleotide exchange factor VAV2 isoform X2 [K05730]
VAV1 (114504058): proto-oncogene vav isoform X1 [K05730]
TIAM1 (114490037): T-lymphoma invasion and metastasis-inducing protein 1 [K05731]
WAS (114505476): wiskott-Aldrich syndrome protein [K05747]
PXN (114509620): paxillin isoform X1 [K05760]
LYN (114514669): tyrosine-protein kinase Lyn isoform X1 [K05854; EC 2.7.10.2]
PLCB2 (114492321): 1-phosphatidylinositol 4,5-bisphosphate phosphodiesterase beta-2 [K05858; EC 3.1.4.11]
PLCB3 (114499423): 1-phosphatidylinositol 4,5-bisphosphate phosphodiesterase beta-3 [K05858; EC 3.1.4.11]
PLCB1 (114506463): 1-phosphatidylinositol 4,5-bisphosphate phosphodiesterase beta-1 isoform X1 [K05858; EC 3.1.4.11]
PLCB4 (114506992): 1-phosphatidylinositol 4,5-bisphosphate phosphodiesterase beta-4 isoform X2 [K05858; EC 3.1.4.11]
PLCG2 (114488244): 1-phosphatidylinositol 4,5-bisphosphate phosphodiesterase gamma-2 isoform X2 [K05859; EC 3.1.4.11]
PTK2B (114502461): protein-tyrosine kinase 2-beta isoform X1 [K05871; EC 2.7.10.2]
PRKCD (114501653): protein kinase C delta type [K06068; EC 2.7.11.13]
SHC1 (114488773): SHC-transforming protein 1 isoform X2 [K06279]
IKBKB (114508493): inhibitor of nuclear factor kappa-B kinase subunit beta isoform X1 [K07209; EC 2.7.11.10]
IKBKG (114504586): NF-kappa-B essential modulator isoform X1 [K07210]
ITK (114509639): tyrosine-protein kinase ITK/TSK [K07363; EC 2.7.10.2]
GNB3 (114512641): guanine nucleotide-binding protein G(I)/G(S)/G(T) subunit beta-3 [K07825]
GNG2 (114492498): guanine nucleotide-binding protein G(I)/G(S)/G(O) subunit gamma-2 [K07826]
KRAS (114512682): GTPase KRas isoform X1 [K07827]
NRAS (114489186): GTPase NRas [K07828]
RAP1B (114512692): ras-related protein Rap-1b [K07836]
RAC2 (114513229): ras-related C3 botulinum toxin substrate 2 [K07860]
RAC3 (114503040): ras-related C3 botulinum toxin substrate 3 isoform X1 [K07861]
NCF1 (114500284): neutrophil cytosolic factor 1 [K08011]
114490247: adenylate cyclase type 1 [K08041; EC 4.6.1.1]
ADCY2 (114508056): adenylate cyclase type 2 [K08042; EC 4.6.1.1]
ADCY3 (114500049): adenylate cyclase type 3 isoform X1 [K08043; EC 4.6.1.1]
ADCY4 (114492860): adenylate cyclase type 4 [K08044; EC 4.6.1.1]
ADCY5 (114490544): adenylate cyclase type 5 [K08045; EC 4.6.1.1]
ADCY6 (114512738): adenylate cyclase type 6 [K08046; EC 4.6.1.1]
ADCY7 (114488191): adenylate cyclase type 7 isoform X1 [K08047; EC 4.6.1.1]
ADCY8 (114514654): adenylate cyclase type 8 isoform X1 [K08048; EC 4.6.1.1]
114503776: adenylate cyclase type 9-like [K08049; EC 4.6.1.1]
ADCY9 (114505902): adenylate cyclase type 9 [K08049; EC 4.6.1.1]
GRK4 (114489914): G protein-coupled receptor kinase 4 [K08291; EC 2.7.11.16]
GRK5 (114496447): G protein-coupled receptor kinase 5 isoform X2 [K08291; EC 2.7.11.16]
GRK6 (114509375): G protein-coupled receptor kinase 6 [K08291; EC 2.7.11.16]
GSK3A (114511617): glycogen synthase kinase-3 alpha [K08822; EC 2.7.11.26]
FGR (114497816): tyrosine-protein kinase Fgr isoform X5 [K08891; EC 2.7.10.2]
HCK (114506945): tyrosine-protein kinase HCK [K08893; EC 2.7.10.2]
FOXO3 (114495287): forkhead box protein O3 [K09408]
PPBP (114493018): platelet basic protein [K10029]
CXCL8 (114493304): interleukin-8 [K10030]
118499766: interleukin 8 [K10030]
CXCL12 (114496379): stromal cell-derived factor 1 isoform X1 [K10031]
CXCL13 (118499851): C-X-C motif chemokine 13 [K10032]
CXCL14 (114509400): C-X-C motif chemokine 14 [K10033]
CXCL16 (114515121): C-X-C motif chemokine 16 [K10035]
JAK3 (114503157): tyrosine-protein kinase JAK3 isoform X1 [K11218; EC 2.7.10.2]
STAT1 (114494120): signal transducer and activator of transcription 1-alpha/beta isoform X1 [K11220]
STAT2 (114513273): signal transducer and activator of transcription 2 [K11221]
STAT5B (114502991): signal transducer and activator of transcription 5B isoform X1 [K11224]
RASGRP2 (114500603): RAS guanyl-releasing protein 2 isoform X1 [K12361]
PREX1 (114506331): phosphatidylinositol-3,4,5-trisphosphate-dependent Rac exchanger 1 protein [K12365]
ELMO1 (114508027): engulfment and cell motility protein 1 [K12366]
DOCK2 (114510283): dedicator of cytokinesis protein 2 [K12367]
CCL5 (114504281): C-C motif chemokine 5 [K12499]
114496089: C-X-C motif chemokine 10 [K12671]
CXCL10 (118499832): C-X-C motif chemokine 10 isoform X1 [K12671]
CXCL11 (114491884): C-X-C motif chemokine 11 [K12672]
114503455: C-C motif chemokine 4 [K12964]
114503501: C-C motif chemokine 4 [K12964]
CCL25 (114503772): C-C motif chemokine 25 [K13072]
114503562: C-C motif chemokine 2 [K14624]
CCL20 (114494162): C-C motif chemokine 20 isoform X1 [K14625]
CCL21 (114506502): C-C motif chemokine 21 [K16062]
114503991: C-C motif chemokine 8 [K16596]
114504006: C-C motif chemokine 8 [K16596]
CCL27 (114490453): LOW QUALITY PROTEIN: C-C motif chemokine 27 [K16598]
114503733: C-C motif chemokine 27 [K16598]
ROCK2 (114498743): rho-associated protein kinase 2 isoform X1 [K17388; EC 2.7.11.39]
SHC2 (114504166): SHC-transforming protein 2 [K17447]
SHC3 (114512532): SHC-transforming protein 3 [K17448]
SHC4 (114492960): LOW QUALITY PROTEIN: SHC-transforming protein 4 [K17449]
PRKCZ (114496467): protein kinase C zeta type isoform X1 [K18952; EC 2.7.11.13]
PRKCB (114494685): LOW QUALITY PROTEIN: protein kinase C beta type [K19662; EC 2.7.11.13]
CCL17 (114488367): C-C motif chemokine 17 [K21083]
CCL16 (114503874): C-C motif chemokine 16 [K21093]
CCL22 (114515477): C-C motif chemokine 22 [K21095]
CCL26 (114499934): C-C motif chemokine 26 [K21096]
CCL24 (114499854): LOW QUALITY PROTEIN: C-C motif chemokine 24 [K21097]
114507668: phosphatidylinositol 4,5-bisphosphate 3-kinase catalytic subunit gamma isoform isoform X1 [K21289; EC 2.7.1.153]
PIK3R5 (114515075): phosphoinositide-3-kinase regulatory subunit 5/6 [K21290]
PIK3R6 (114515161): phosphoinositide-3-kinase regulatory subunit 5/6 [K21290]
